1-Methylhistidine Metabolism (SMP0124716, PW126201)

Organism: Homo sapiens
Category: Metabolite Pathway / Metabolic

Summary:
Methylhistidine is a modified amino acid that is produced in myocytes during the methylation of actin and myosin. It is also formed from the methylation of L-histidine, which takes the methyl group from S-adenosylmethionine and forms S-adenosylhomocysteine as a byproduct. After its formation in the myocytes, methylhistidine enters the blood stream and travels to the kidneys, where it is excreted in the urine. Methylhistidine is present in the blood and urine in higher concentrations after skeletal muscle protein breakdown, which can occur due to disease or injury. Because of this, it can be used to judge how much muscle breakdown is occurring. Methylhistidine levels are also affected by diet, and may differ between vegetarian diets and those containing meats.

Reactions among these elements:
1. Anserine + Water => β-Alanine + 1-Methylhistidine; catalysed by cytosolic non-specific dipeptidase (CNDP2)
2. Adenosine triphosphate + L-Histidine + β-Alanine => Adenosine diphosphate + Phosphate + Carnosine; catalysed by Carnosine synthase 1 (CARNS1)
3. S-Adenosylmethionine + Carnosine => S-Adenosylhomocysteine + Anserine; catalysed by Carnosine N-methyltransferase (CARNMT1)
4. Adenosine triphosphate + 1-Methylhistidine + β-Alanine => Adenosine diphosphate + Phosphate + Anserine; catalysed by Carnosine synthase 1 (CARNS1)

Proteins:
Carnosine N-methyltransferase (CARNMT1, Q8N4J0); cytosolic non-specific dipeptidase (CNDP2, Q96KP4); Carnosine synthase 1 (CARNS1, A5YM72)

Compounds and other labels in the diagram:
1-Methylhistidine; Adenosine diphosphate; Adenosine triphosphate; Anserine; Carnosine; L-Histidine; Phosphate; S-Adenosylhomocysteine; S-Adenosylmethionine; Water; β-Alanine

References:
PMID 21945731, PMID 1143090, PMID 5539225, PMID 15164053, PMID 15489334, PMID 17974005, PMID 12473676